One subsystem of AGORA2 Enterococcus sp C1, a genome-scale metabolic model of Enterococcus sp C1, version 2.01: 51 reactions and 27 genes.

1. 2,3-Cyclic UMP 3-nucleotidohydrolase, EC 3.1.4.16
   2,3-cyclic UMP(1-) + H2O -> 3-UMP(2-) + H+  (cytosol)
   Genes: YS9_RS08595

2. 2,3-Cyclic CMP 3-nucleotidohydrolase, EC 3.1.4.16
   2,3-Cyclic CMP + H2O -> 3-cmp + H+  (cytosol)
   Genes: YS9_RS08595

3. 2,3-Cyclic AMP 3-nucleotidohydrolase, EC 3.1.4.16
   2,3-Cyclic AMP + H2O -> 3-AMP(2-) + H+  (cytosol)
   Genes: YS9_RS08595

4. 2,3-Cyclic GMP 3-nucleotidohydrolase, EC 3.1.4.16
   2,3-Cyclic GMP + H2O -> 3-GMP + H+  (cytosol)
   Genes: YS9_RS08595

5. Adenylate Kinase, EC 2.7.4.3
   AMP + ATP <-> 2 ADP  (cytosol)
   Genes: YS9_RS01110

6. Adenylate Cyclase, EC 4.6.1.1
   ATP -> 3,5-cyclic AMP(1-) + Diphosphate  (cytosol)
   Genes: YS9_RS09360 or YS9_RS09360

7. ADPribose Diphosphatase, EC 3.6.1.13
   ADPribose + H2O -> AMP + 2 H+ + alpha-D-Ribose 5-phosphate  (cytosol)
   Genes: YS9_RS08105

8. 3, 5-Bisphosphate Nucleotidase, EC 3.1.3.7, 3.1.3.97
   H2O + adenosine 3,5-bismonophosphate(4-) -> AMP + phosphate  (cytosol)

9. ATPcytidine 5-Phosphotransferase, EC 2.7.1.213, 2.7.1.48
   ATP + Cytidine -> ADP + CMP + H+  (cytosol)
   Genes: YS9_RS08395

10. cytidine kinase (GTP), EC 2.7.1.213, 2.7.1.48
   Cytidine + GTP -> CMP + GDP + H+  (cytosol)
   Genes: YS9_RS08395

11. ITPcytidine 5-phosphotransferase, EC 2.7.4.14
   Cytidine + ITP(3-) -> CMP + H+ + IDP(3-)  (cytosol)
   Genes: YS9_RS13295

12. Cytidylate Kinase (CMP), EC 2.7.4.14, 2.7.4.25
   ATP + CMP <-> ADP + CDP  (cytosol)
   Genes: YS9_RS13295

13. Nucleoside-Diphosphate Kinase (ATP:CDP), EC 2.7.4.6
   ATP + CDP <-> ADP + CTP  (cytosol)

14. ribonucleoside-triphosphate reductase (CTP), EC 1.17.4.2
   CTP + Reduced thioredoxin -> dCTP + H2O + Oxidized thioredoxin  (cytosol)
   Genes: YS9_RS14980

15. Ribonucleoside-Diphosphate Reductase (CDP), EC 1.17.4.1
   CDP + Reduced thioredoxin -> dCDP + H2O + Oxidized thioredoxin  (cytosol)
   Genes: YS9_RS02860 and YS9_RS12135 and YS9_RS02865

16. Cytidylate Kinase (dCMP), EC 2.7.4.13, 2.7.4.14, 2.7.4.25
   ATP + dCMP <-> ADP + dCDP  (cytosol)
   Genes: YS9_RS13295

17. Deoxyadenosine Deaminase, EC 3.5.4.4
   2-deoxyadenosine + H2O + H+ -> Deoxyinosine + Ammonium  (cytosol)
   Genes: YS9_RS12415

18. Deoxyadenosine Kinase, EC 2.7.1.145, 2.7.1.74, 2.7.1.76
   ATP + 2-deoxyadenosine -> ADP + dAMP(2-) + H+  (cytosol)
   Genes: (YS9_RS08755 or YS9_RS07595) and (YS9_RS07595 or YS9_RS08755)

19. ATP:AMP Phosphotransferase Ec:2.7.4.11
   ATP + dAMP(2-) <-> ADP + dADP  (cytosol)
   Genes: YS9_RS01110

20. guanylate kinase (GMPdATP), EC 2.7.4.8
   dATP + GMP <-> dADP + GDP  (cytosol)
   Genes: YS9_RS15350

21. Deoxyuridine Kinase (ATP:Deoxyuridine), EC 2.7.1.145, 2.7.1.21
   ATP + Deoxyuridine -> ADP + dUMP + H+  (cytosol)
   Genes: YS9_RS08265

22. Thymidylate Synthase, EC 2.1.1.45
   dUMP + 5,10-Methylenetetrahydrofolate -> 7,8-Dihydrofolate + dTMP  (cytosol)
   Genes: YS9_RS09040

23. DTMP Kinase, EC 2.7.4.12, 2.7.4.13, 2.7.4.9
   ATP + dTMP -> ADP + dTDP  (cytosol)
   Genes: YS9_RS15035

24. Nucleoside-Diphosphate Kinase (ATP:dTDP), EC 2.7.4.6
   ATP + dTDP <-> ADP + dTTP  (cytosol)

25. Deoxyuridine Phosphorylase, EC 2.4.2.1, 2.4.2.2, 2.4.2.3, 2.4.2.4
   Deoxyuridine + phosphate <-> 2-Deoxy-D-ribose 1-phosphate + uracil  (cytosol)
   Genes: (YS9_RS01285 or YS9_RS01280) or YS9_RS01325

26. Guanosine ribohydrolase, EC 3.2.2.1
   Guanosine + H2O -> Guanine + D-ribose  (cytosol)
   Genes: YS9_RS11885

27. Inosine hydrolase, EC 3.2.2.8
   H2O + Inosine -> Hypoxanthine + D-ribose  (cytosol)
   Genes: YS9_RS11885

28. Nucleoside-Diphosphate Kinase (ATP:GDP), EC 2.7.4.6
   ATP + GDP <-> ADP + GTP  (cytosol)

29. Nucleoside-Diphosphate Kinase (ATP:UDP), EC 2.7.4.6
   ATP + UDP <-> ADP + UTP  (cytosol)

30. CTP Synthase (NH3), EC 6.3.4.2
   ATP + Ammonium + UTP -> ADP + CTP + 2 H+ + phosphate  (cytosol)
   Genes: YS9_RS11595

31. UTPcytidine 5-phosphotransferase, EC 2.7.1.48
   Cytidine + UTP -> CMP + H+ + UDP  (cytosol)
   Genes: YS9_RS08395

32. ribonucleoside-triphosphate reductase (UTP), EC 1.17.4.2
   Reduced thioredoxin + UTP -> dUTP + H2O + Oxidized thioredoxin  (cytosol)
   Genes: YS9_RS14980

33. Purine-Nucleoside Phosphorylase (Adenosine), EC 2.4.2.1
   Adenosine + phosphate <-> Adenine + alpha-D-Ribose 1-phosphate  (cytosol)
   Genes: YS9_RS01280 or YS9_RS01285

34. Purine-Nucleoside Phosphorylase (Xanthosine), EC 2.4.2.-, 2.4.2.1
   phosphate + xanthosine <-> alpha-D-Ribose 1-phosphate + Xanthine  (cytosol)
   Genes: YS9_RS01285 or YS9_RS01280

35. Ribonucleoside-Diphosphate Reductase (ADP), EC 1.17.4.1
   ADP + Reduced thioredoxin -> dADP + H2O + Oxidized thioredoxin  (cytosol)
   Genes: YS9_RS02860 and YS9_RS02865 and YS9_RS12135

36. Ribonucleoside-Diphosphate Reductase (GDP), EC 1.17.4.1
   GDP + Reduced thioredoxin -> dGDP + H2O + Oxidized thioredoxin  (cytosol)
   Genes: YS9_RS02860 and YS9_RS02865 and YS9_RS12135

37. Deoxyguanylate Kinase (dGMP:ATP), EC 2.7.4.12, 2.7.4.13, 2.7.4.8
   ATP + dGMP <-> ADP + dGDP  (cytosol)
   Genes: YS9_RS15350

38. Ribonucleoside-Diphosphate Reductase (UDP), EC 1.17.4.1
   Reduced thioredoxin + UDP -> dUDP + H2O + Oxidized thioredoxin  (cytosol)
   Genes: YS9_RS02865 and YS9_RS12135 and YS9_RS02860

39. ribonucleoside-triphosphate reductase (ATP), EC 1.17.4.2
   ATP + Reduced thioredoxin -> dATP + H2O + Oxidized thioredoxin  (cytosol)
   Genes: YS9_RS14980

40. ribonucleoside-triphosphate reductase (GTP), EC 1.17.4.2
   GTP + Reduced thioredoxin -> dGTP + H2O + Oxidized thioredoxin  (cytosol)
   Genes: YS9_RS14980

41. Nucleoside triphosphate tripolyhydrolase, EC 3.1.5.1
   dGTP + H2O -> Deoxyguanosine + triphosphate(5-)  (cytosol)
   Genes: YS9_RS12685

42. ATP:Deoxyguanosine 5-Phosphotransferase, EC 2.7.1.113
   ATP + Deoxyguanosine -> ADP + dGMP + H+  (cytosol)
   Genes: (YS9_RS08755 or YS9_RS07595) and (YS9_RS07595 or YS9_RS08755)

43. adenylate kinase (Inorganic triphosphate), EC 2.7.4.3
   AMP + triphosphate(5-) <-> ADP + Diphosphate  (cytosol)
   Genes: YS9_RS01110

44. Thymidine Kinase (ATP:Thymidine), EC 2.7.1.145, 2.7.1.21
   ATP + Thymidine -> ADP + dTMP + H+  (cytosol)
   Genes: YS9_RS08265

45. UMP Kinase, EC 2.7.4.14, 2.7.4.22, 2.7.4.4
   ATP + UMP <-> ADP + UDP  (cytosol)

46. Xanthosine hydrolase, EC 3.2.2.8
   H2O + xanthosine -> D-ribose + Xanthine  (cytosol)
   Genes: YS9_RS11885

47. Adenylosuccinate Synthase, EC 6.3.4.4
   L-aspartate + GTP + IMP -> N6-(1,2-Dicarboxyethyl)-AMP + GDP + 2 H+ + phosphate  (cytosol)
   Genes: YS9_RS02390

48. Guanylate Kinase (GMP:ATP), EC 2.7.4.8
   ATP + GMP <-> ADP + GDP  (cytosol)
   Genes: YS9_RS15350

49. GMP Reductase, EC 1.7.1.7
   GMP + 2 H+ + NADPH -> IMP + NADP+ + Ammonium  (cytosol)
   Genes: YS9_RS14500

50. IMP Dehydrogenase, EC 1.1.1.205
   H2O + IMP + NAD+ -> H+ + NADH + Xanthosine 5-phosphate  (cytosol)
   Genes: YS9_RS02555

51. GMP Synthase, EC 6.3.5.2
   ATP + L-glutamine + H2O + Xanthosine 5-phosphate -> AMP + L-glutamate + GMP + 2 H+ + Diphosphate  (cytosol)
   Genes: YS9_RS01345

Genes: YS9_RS08595, YS9_RS01110, YS9_RS09360, YS9_RS08105, YS9_RS02390, YS9_RS11595, YS9_RS08395, YS9_RS13295, YS9_RS12415, YS9_RS08755, YS9_RS07595, YS9_RS15350, YS9_RS15035, YS9_RS08265, YS9_RS01285, YS9_RS01280, YS9_RS01325, YS9_RS14500, YS9_RS01345, YS9_RS11885, YS9_RS02555, YS9_RS12685, YS9_RS02860, YS9_RS02865, YS9_RS12135, YS9_RS14980, YS9_RS09040

Subsystem: Nucleotide interconversion